Pathway: Homologous recombination - Salmonella enterica subsp. enterica serovar Enteritidis EC20090193
KEGG pathway seno03440
Organism: Salmonella enterica subsp. enterica serovar Enteritidis EC20090193 (Prokaryotes > Bacteria > Enterobacteria > Salmonella)
Projected from a reference pathway through KEGG orthologs, so not all of it need apply to this organism.
Class: Genetic Information Processing > Replication and repair

Genes:
  AU37_14670: single-stranded-DNA-specific exonuclease RecJ [K07462; EC 3.1.-.-]
  AU37_20820: single-stranded DNA-binding protein [K03111]
  recF (AU37_18845): DNA replication/repair protein RecF [K03629]
  recO (AU37_12970): DNA repair protein RecO [K03584]
  recR (AU37_02375): recombination protein RecR [K06187]
  recA (AU37_13575): DNA recombination/repair protein RecA [K03553]
  AU37_19600: DNA polymerase I [K02335; EC 2.7.7.7]
  ruvA (AU37_05725): Holliday junction ATP-dependent DNA helicase RuvA [K03550]
  AU37_05730: ATP-dependent DNA helicase RuvB [K03551; EC 5.6.2.4]
  ruvC (AU37_05710): crossover junction endodeoxyribonuclease RuvC [K01159; EC 3.1.21.10]
  AU37_18400: ATP-dependent DNA helicase RecG [K03655; EC 5.6.2.4]
  recB (AU37_14420): exodeoxyribonuclease V subunit beta [K03582; EC 3.1.11.5]
  recC (AU37_14430): exonuclease V subunit gamma [K03583; EC 3.1.11.5]
  recD (AU37_14415): exonuclease V subunit alpha [K03581; EC 3.1.11.5]
  dnaE (AU37_01180): DNA polymerase III subunit alpha [K02337; EC 2.7.7.7]
  AU37_18850: DNA polymerase III subunit beta [K02338; EC 2.7.7.7]
  AU37_02365: DNA polymerase III subunit gamma/tau [K02343; EC 2.7.7.7]
  holA (AU37_03145): DNA polymerase III subunit delta [K02340; EC 2.7.7.7]
  AU37_09570: DNA polymerase III subunit delta' [K02341; EC 2.7.7.7]
  AU37_01345: DNA polymerase III subunit epsilon [K02342; EC 2.7.7.7]
  AU37_05825: DNA polymerase III subunit theta [K02345; EC 2.7.7.7]
  AU37_21830: DNA polymerase III subunit chi [K02339; EC 2.7.7.7]
  AU37_22305: DNA polymerase III subunit psi [K02344; EC 2.7.7.7]
  AU37_20095: primosomal protein N' [K04066; EC 5.6.2.4]
  AU37_21495: primosomal replication protein N [K02686]
  AU37_02350: primosomal replication protein N'' [K04067]
  AU37_22240: primosomal protein DnaI [K02317]
